Organism: Ceratophyllum demersum
Source: MapMan bin assignment (PLAZA 5.0)

Genes assigned to this bin (1):
- CDE07G1898

MapMan bin: External stimuli response > carbon dioxide > sensing and signalling > signal transducer kinase (CBC)
Identifier: 26.2.1.4
Parent bin: External stimuli response > carbon dioxide > sensing and signalling
